Ubiquinone biosynthesis in Rothia dentocariosa ATCC 17931

Genome GCF_000164695.2 (Actinomycetota); 2 of 9 orthologous groups present.

- UbiH, 2-polyprenyl-6-methoxyphenol hydroxylase (COG0654; EC 1.14.13.240): HMPREF0733_RS04025 (WP_041321635.1, 484 aa)
  a 2-(all-trans-polyprenyl)phenol + NADPH + O2 + H(+) = a 3-(all-trans-polyprenyl)benzene-1,2-diol + NADP(+) + H2O
- UbiG, 2-polyprenyl-6-hydroxyphenol methylase (COG2227; EC 2.1.1.222): HMPREF0733_RS06140 (WP_013398507.1, 216 aa)
  a 3-(all-trans-polyprenyl)benzene-1,2-diol + S-adenosyl-L-methionine = a 2-methoxy-6-(all-trans-polyprenyl)phenol + S-adenosyl-L-homocysteine + H(+)
Not found in this genome: UbiC (COG3161), UbiA (COG0382), UbiD (COG0043), UbiX (COG0163), AarF (COG0661), COQ7 (COG2941), COQ4 (COG5031)
